Organism: Helianthus annuus
Source: MapMan bin assignment (PLAZA 5.0)

Genes assigned to this bin (1):
- HanXRQChr11g0320161

MapMan bin: Nucleotide metabolism > purines > salvage pathway > hypoxanthine/guanine phosphoribosyltransferase
Identifier: 6.1.3.2
Parent bin: Nucleotide metabolism > purines > salvage pathway
